# Photosynthesis > photophosphorylation > ATP synthase complex

Organism: Durio zibethinus
Source: MapMan bin assignment (PLAZA 5.0)

Photosynthesis > photophosphorylation > ATP synthase complex > membrane CF0 subcomplex (2):
- Duzib150G1121
- Duzib168G1945

Photosynthesis > photophosphorylation > ATP synthase complex > peripheral CF1 subcomplex (4):
Duzib235G1137, Duzib213G0197, Duzib213G0606, Duzib192G0791

Photosynthesis > photophosphorylation > ATP synthase complex > assembly (3):
Duzib052G0078, Duzib132G0736, Duzib264G0095

Identifier: 1.1.9
Parent bin: Photosynthesis > photophosphorylation
Child terms with annotated genes: Photosynthesis > photophosphorylation > ATP synthase complex > membrane CF0 subcomplex (2); Photosynthesis > photophosphorylation > ATP synthase complex > peripheral CF1 subcomplex (4); Photosynthesis > photophosphorylation > ATP synthase complex > assembly (3)
